One subsystem of EMBL GEMs Trichococcus ilyis, a genome-scale metabolic model of Trichococcus ilyis: 74 reactions and 46 genes.
The model file names no subsystems; reactions are grouped by the subsystem or pathway that their identifiers have in BiGG, VMH, KEGG or MetaCyc, so a group may be only a fragment of its pathway.

reaction | equation | compartment | EC | gene rule | PMID
Adenylate kinase | AMP + ATP ⇌ 2 ADP | cytosol | 2.7.4.3 | WP_068623183.1 or WP_068624119.1 or WP_068624579.1 | -
Adentylate kinase (GTP) | AMP + GTP ⇌ ADP + GDP | cytosol | 2.7.4.4 | WP_068624119.1 or WP_068624579.1 | -
Adenosine kinase | Adenosine + ATP → ADP + AMP + H+ | cytosol | 2.7.1.74 | WP_068621630.1 or WP_068624579.1 | -
ATP amine hydrolysis (spontaneous) | ATP + H+ + H2O → ITP + Ammonium | cytosol | 3.5.4.18 | none (spontaneous) | -
Adentylate kinase (ITP) | AMP + ITP ⇌ ADP + IDP | cytosol | - | WP_068624119.1 or WP_068624579.1 | -
Nucleoside-triphosphatase (ITP) | H2O + ITP → H+ + IDP + Phosphate | cytosol | 3.6.1.5 | WP_068621028.1 or WP_068623797.1 | -
Nucleoside triphosphate pyrophosphorylase (itp) | H2O + ITP → H+ + IMP + Diphosphate | cytosol | 3.6.1.8 | WP_068622930.1 or WP_068623383.1 | -
Cytidine deaminase | Cytidine + H+ + H2O → Ammonium + Uridine | cytosol | 3.5.4.5 | WP_068623163.1 | -
Pyrimidine-nucleoside phosphorylase (uracil) | Phosphate + Uridine ⇌ Alpha-D-Ribose 1-phosphate + Uracil | cytosol | 2.4.2.3 | WP_068621328.1 or WP_068623906.1 | -
Purine-nucleoside phosphorylase (Adenosine) | Adenosine + Phosphate ⇌ Adenine + Alpha-D-Ribose 1-phosphate | cytosol | 2.4.2.1 | WP_068620575.1 or WP_068620672.1 or WP_068623564.1 | -
Adenine deaminase | Adenine + H+ + H2O → Hypoxanthine + Ammonium | cytosol | 3.5.4.2 | WP_068621129.1 or WP_068622273.1 | -
Hypoxanthine dehydrogenase | H2O + Hypoxanthine + NAD+ → H+ + NADH + Xanthine | cytosol | 1.17.1.4 | WP_068624560.1 and WP_068624563.1 and WP_068624575.1 | -
Purine-nucleoside phosphorylase (Xanthosine) | Phosphate + Xanthosine ⇌ Alpha-D-Ribose 1-phosphate + Xanthine | cytosol | 2.4.2.1 | WP_068620575.1 or WP_068620672.1 or WP_068623564.1 | -
Purine-nucleoside phosphorylase (Guanosine) | Guanosine + Phosphate ⇌ Guanine + Alpha-D-Ribose 1-phosphate | cytosol | 2.4.2.15 | WP_068620575.1 or WP_068620672.1 or WP_068623564.1 | -
Guanine phosphoribosyltransferase | Guanine + 5-Phospho-alpha-D-ribose 1-diphosphate → GMP + Diphosphate | cytosol | 2.4.2.8 | WP_068620314.1 or WP_068623378.1 or WP_068623397.1 | -
Guanylate kinase (GMP:ATP) | ATP + GMP ⇌ ADP + GDP | cytosol | 2.7.4.8 | WP_068623783.1 or WP_068624194.1 | -
Purine-nucleoside phosphorylase (Deoxyguanosine) | Deoxyguanosine + Phosphate ⇌ 2-Deoxy-D-ribose 1-phosphate + Guanine | cytosol | 2.4.2.4 | WP_068620575.1 or WP_068620672.1 or WP_068623564.1 | -
Deoxyuridine phosphorylase | Deoxyuridine + Phosphate ⇌ 2-Deoxy-D-ribose 1-phosphate + Uracil | cytosol | 2.4.2.4 | WP_068620672.1 or WP_068621328.1 or WP_068623564.1 | -
Purine-nucleoside phosphorylase (Deoxyadenosine) | Deoxyadenosine + Phosphate ⇌ 2-Deoxy-D-ribose 1-phosphate + Adenine | cytosol | 2.4.2.1 | WP_068620575.1 or WP_068620672.1 or WP_068623564.1 | -
Purine-nucleoside phosphorylase (Deoxyinosine) | Deoxyinosine + Phosphate ⇌ 2-Deoxy-D-ribose 1-phosphate + Hypoxanthine | cytosol | 2.4.2.4 | WP_068620575.1 or WP_068620672.1 or WP_068623564.1 | -
Thymidine phosphorylase | Phosphate + Thymidine ⇌ 2-Deoxy-D-ribose 1-phosphate + Thymine | cytosol | 2.4.2.4 | WP_068621328.1 | -
Hypoxanthine phosphoribosyltransferase (Hypoxanthine) | Hypoxanthine + 5-Phospho-alpha-D-ribose 1-diphosphate → IMP + Diphosphate | cytosol | 2.4.2.8 | WP_068623378.1 | -
Purine-nucleoside phosphorylase (Inosine) | Inosine + Phosphate ⇌ Hypoxanthine + Alpha-D-Ribose 1-phosphate | cytosol | 2.4.2.15 | WP_068620575.1 or WP_068620672.1 or WP_068623564.1 | -
Adenine phosphoribosyltransferase | Adenine + 5-Phospho-alpha-D-ribose 1-diphosphate → AMP + Diphosphate | cytosol | 2.4.2.8 | WP_068620314.1 or WP_068623397.1 | -
Uracil phosphoribosyltransferase | 5-Phospho-alpha-D-ribose 1-diphosphate + Uracil → Diphosphate + UMP | cytosol | 2.4.2.9 | WP_068620464.1 or WP_068623131.1 | -
5'-nucleotidase (UMP) | H2O + UMP → Phosphate + Uridine | cytosol | 3.1.3.5 | WP_084253885.1 | -
Uridine kinase  ATPUridine | ATP + Uridine → ADP + H+ + UMP | cytosol | 2.7.1.48 | WP_068620400.1 or WP_068623358.1 or WP_068623717.1 | -
UMP kinase | ATP + UMP ⇌ ADP + UDP | cytosol | 2.7.4.4 | WP_068620327.1 or WP_068620654.1 | -
Uridine kinase (GTP:Uridine) | GTP + Uridine → GDP + H+ + UMP | cytosol | 2.7.1.48 | WP_068620400.1 or WP_068623358.1 or WP_068623717.1 | -
Xanthine dehydrogenase | H2O + NAD+ + Xanthine → H+ + NADH + Urate | cytosol | 1.17.1.4 | WP_068624560.1 and WP_068624563.1 and WP_068624575.1 | -
Xanthine phosphoribosyltransferase | 5-Phospho-alpha-D-ribose 1-diphosphate + Xanthine → Diphosphate + Xanthosine 5'-phosphate | cytosol | 2.4.2.8 | WP_068623397.1 or WP_068623740.1 | -
ATP:cytidine 5'-phosphotransferase | ATP + Cytidine → ADP + CMP + H+ | cytosol | 2.7.1.48 | WP_068623717.1 | -
Cytidine kinase (GTP) | Cytidine + GTP → CMP + GDP + H+ | cytosol | 2.7.1.48 | WP_068620400.1 or WP_068623358.1 or WP_068623717.1 | -
Cytidylate kinase (CMP) | ATP + CMP ⇌ ADP + CDP | cytosol | 2.7.4.25 | WP_068620654.1 | -
Ribonucleoside-diphosphate reductase (CDP) | CDP + Reduced thioredoxin → DCDP + H2O + Oxidized thioredoxin | cytosol | 1.17.4.1 | WP_068622934.1 or WP_084254009.1 or (WP_068621367.1 and WP_068621369.1) | -
Cytidylate kinase (dCMP) | ATP + DCMP ⇌ ADP + DCDP | cytosol | 2.7.4.25 | WP_068620654.1 | -
GTP amine hydrolysis (spontaneous) | GTP + H+ + H2O → Ammonium + XTP | cytosol | - | none (spontaneous) | -
Nucleoside triphosphate pyrophosphorylase (xtp) | H2O + XTP → H+ + Diphosphate + Xanthosine 5'-phosphate | cytosol | 3.6.1.66 | WP_068622930.1 | -
Insosine kinase | ATP + Inosine → ADP + H+ + IMP | cytosol | 2.7.1.73 | - | -
Nucleoside-diphosphate kinase (ATP:UDP) | ATP + UDP ⇌ ADP + UTP | cytosol | 2.7.4.6 | - | -
Nucleoside triphosphate pyrophosphorylase (utp) | H2O + UTP → H+ + Diphosphate + UMP | cytosol | 3.6.1.8 | WP_068623383.1 | -
Ribonucleoside triphosphate reductase  UTP | Reduced thioredoxin + UTP → DUTP + H2O + Oxidized thioredoxin | cytosol | 1.17.4.2 | WP_068623920.1 or WP_084253890.1 | -
DUTP diphosphatase | DUTP + H2O → DUMP + H+ + Diphosphate | cytosol | 3.6.1.23 | WP_068622822.1 | -
5'-nucleotidase (dUMP) | DUMP + H2O → Deoxyuridine + Phosphate | cytosol | 3.1.3.89 | WP_084253885.1 | -
Deoxyuridine kinase (ATP:Deoxyuridine) | ATP + Deoxyuridine → ADP + DUMP + H+ | cytosol | 2.7.1.21 | WP_068623136.1 | -
Thymidylate synthase | DUMP + 5,10-Methylenetetrahydrofolate → 7,8-Dihydrofolate + DTMP | cytosol | 2.1.1.45 | WP_068620584.1 or WP_068623048.1 | -
DTMP kinase | ATP + DTMP ⇌ ADP + DTDP | cytosol | 2.7.4.9 | WP_068624898.1 | -
Nucleoside-diphosphate kinase (ATP:dTDP) | ATP + DTDP ⇌ ADP + DTTP | cytosol | 2.7.4.6 | - | -
Nucleoside triphosphate pyrophosphorylase (dttp) | DTTP + H2O → DTMP + H+ + Diphosphate | cytosol | 3.6.1.19 | WP_068623383.1 | -
5'-nucleotidase (dTMP) | DTMP + H2O → Phosphate + Thymidine | cytosol | 3.1.3.89 | WP_084253885.1 | -
Thymidine kinase (ATP:thymidine) | ATP + Thymidine → ADP + DTMP + H+ | cytosol | 2.7.1.21 | WP_068623136.1 | -
Uridylate kinase (dUMP) | ATP + DUMP ⇌ ADP + DUDP | cytosol | 2.7.4.9 | WP_068620327.1 or WP_068620654.1 or WP_068624898.1 | -
Nicotinate-nucleotide adenylyltransferase | ATP + H+ + Nicotinate D-ribonucleotide ⇌ Deamino-NAD+ + Diphosphate | cytosol | 2.7.7.18 | WP_068623280.1 | -
Nucleoside-triphosphatase (GTP) | GTP + H2O → GDP + H+ + Phosphate | cytosol | 3.6.5.6 | WP_068621028.1 or WP_068623797.1 | -
Nucleoside-triphosphatase (CTP) | CTP + H2O → CDP + H+ + Phosphate | cytosol | 3.6.1.5 | WP_068621028.1 or WP_068623797.1 | -
Nucleoside triphosphate pyrophosphorylase (gtp) | GTP + H2O → GMP + H+ + Diphosphate | cytosol | 3.6.1.8 | WP_068623383.1 | -
Nucleoside triphosphate pyrophosphorylase (ctp) | CTP + H2O → CMP + H+ + Diphosphate | cytosol | 3.6.1.8 | WP_068623383.1 | -
Nucleoside triphosphate pyrophosphorylase (atp) | ATP + H2O → AMP + H+ + Diphosphate | cytosol | 3.6.1.8 | WP_068623383.1 | -
Ribonucleoside-diphosphate reductase (ADP) | ADP + Reduced thioredoxin → DADP + H2O + Oxidized thioredoxin | cytosol | 1.17.4.1 | WP_068622934.1 or WP_084254009.1 | -
Deoxyadenylate kinase | ATP + DAMP ⇌ ADP + DADP | cytosol | 2.7.4.3 | WP_068620645.1 or WP_068623183.1 or WP_068624119.1 or WP_068624579.1 | -
Ribonucleoside-diphosphate reductase (GDP) | GDP + Reduced thioredoxin → DGDP + H2O + Oxidized thioredoxin | cytosol | 1.17.4.1 | WP_068622934.1 or WP_084254009.1 or (WP_068621367.1 and WP_068621369.1) | -
Deoxyguanylate kinase (dGMP:ATP) | ATP + DGMP ⇌ ADP + DGDP | cytosol | 2.7.4.8 | WP_068623783.1 or WP_068624194.1 | -
Nucleoside-diphosphate kinase (ATP:dGDP) | ATP + DGDP ⇌ ADP + DGTP | cytosol | 2.7.4.6 | - | -
Nucleoside triphosphate pyrophosphorylase (dgtp) | DGTP + H2O → DGMP + H+ + Diphosphate | cytosol | 3.6.1.19 | WP_068623383.1 | -
5'-nucleotidase (dGMP) | DGMP + H2O → Deoxyguanosine + Phosphate | cytosol | 3.1.3.89 | - | -
Ribonucleoside-diphosphate reductase (UDP) | Reduced thioredoxin + UDP → DUDP + H2O + Oxidized thioredoxin | cytosol | 1.17.4.1 | WP_068622934.1 or WP_084254009.1 | -
Ribonucleoside triphosphate reductase  ATP | ATP + Reduced thioredoxin → DATP + H2O + Oxidized thioredoxin | cytosol | 1.17.4.2 | WP_068623920.1 or WP_084253890.1 | -
DATP amine hydrolysis (spontaneous) | DATP + H+ + H2O → DITP + Ammonium | cytosol | - | none (spontaneous) | -
Nucleoside triphosphate pyrophosphorylase (ditp) | DITP + H2O → DIMP + H+ + Diphosphate | cytosol | 3.6.1.66 | WP_068622930.1 or WP_068623383.1 | -
5'-nucleotidase (dIMP) | DIMP + H2O → Deoxyinosine + Phosphate | cytosol | - | - | -
Nucleoside triphosphate pyrophosphorylase (datp) | DATP + H2O → DAMP + H+ + Diphosphate | cytosol | 3.6.1.19 | WP_068623383.1 | -
Ribonucleoside triphosphate reductase  GTP | GTP + Reduced thioredoxin → DGTP + H2O + Oxidized thioredoxin | cytosol | 1.17.4.2 | WP_068623920.1 or WP_084253890.1 | -
Ribonucleoside triphosphate reductase  CTP | CTP + Reduced thioredoxin → DCTP + H2O + Oxidized thioredoxin | cytosol | 1.17.4.2 | WP_068623920.1 or WP_084253890.1 | -
Nucleoside triphosphate pyrophosphorylase (dctp) | DCTP + H2O → DCMP + H+ + Diphosphate | cytosol | 3.6.1.65 | WP_068623383.1 | -

Subsystem: Nucleotide Salvage Pathway